N-acetylmuramate degradation in Tenacibaculum holothuriorum

Class: Amino-sugar metabolism. Proteins placed by automatic annotation (unreviewed entries).

Member: N-acetylmuramic acid 6-phosphate etherase (EC 4.2.1.126). Genes: murQ (WH52_09890, A0A1Y2PC27)
  N-acetyl-D-muramate 6-phosphate + H2O = N-acetyl-D-glucosamine 6-phosphate + (R)-lactate [RHEA:26410]
